CDP-diacylglycerol degradation in Paraburkholderia silviterrae

Class: Phospholipid metabolism. Proteins placed by automatic annotation (unreviewed entries).

Sub-pathway: phosphatidate from CDP-diacylglycerol
Step 1 of 1: CDP-diacylglycerol diphosphatase (EC 3.6.1.26). Genes: EYW47_03200 (A0A4R5MGI8)
  a CDP-1,2-diacyl-sn-glycerol + H2O = a 1,2-diacyl-sn-glycero-3-phosphate + CMP + 2 H(+) [RHEA:15221]
